Organism: Candidate division WOR-3 bacterium, genome GCA_020341755.1 (Other_Bacteria); 4 of 6 orthologous groups of one pathway present.

- GdhA, Glutamate dehydrogenase (COG0334; EC 1.4.1.2;EC 1.4.1.4): JSW02_06480 (UCC11007.1, 225 aa), JSW02_09610 (UCC11591.1, 384 aa), JSW02_11100 (UCC11873.1, 420 aa)
- GlnA, Glutamine synthetase (COG0174; EC 6.3.1.2): JSW02_01100 (UCC12161.1, 448 aa), JSW02_08340 (UCC11350.1, 439 aa)
- GltB2, Glutamate synthase domain 2 (COG0069; EC 1.4.1.13): JSW02_06535 (UCC11018.1, 527 aa)
- GltD, NADPH-dependent glutamate synthase small chain (COG0493; EC 1.4.1.13): JSW02_04260 (UCC12747.1, 1168 aa), JSW02_06525 (UCC11016.1, 1026 aa), JSW02_07870 (UCC11262.1, 466 aa)
Not found in this genome: GltB1 (COG0067), GltB3 (COG0070)

Pathway or system: Glutamine biosynthesis.
